Protein homeostasis > proteolysis > serine-type peptidase activities > S28-class serine carboxypeptidase
Eucalyptus grandis, MapMan bin assignment (PLAZA 5.0)

Identifier: 19.4.2.7
Parent bin: Protein homeostasis > proteolysis > serine-type peptidase activities

Genes assigned to this bin (19):
Eucgr.L02880 LOC104421239 LOC104421244 LOC104423342 LOC104436110 Eucgr.J00404 LOC104414046 LOC104447349 LOC104414048 LOC104422743 LOC104416908 LOC104421243 LOC104421242 LOC104415144 LOC104423386 Eucgr.J00402 LOC104421237 LOC104423336 LOC104425178
